Biotin biosynthesis in Sporolactobacillus inulinus CASD

Class: Cofactor biosynthesis. Proteins placed by automatic annotation (unreviewed entries).

Sub-pathway: biotin from 7,8-diaminononanoate
Step 2 of 2: biotin synthase (EC 2.8.1.6). Genes: bioB (SINU_13175, A0A0U1QL01)
  (4R,5S)-dethiobiotin + (sulfur carrier)-SH + 2 reduced [2Fe-2S]-[ferredoxin] + 2 S-adenosyl-L-methionine = (sulfur carrier)-H + biotin + 2 5'-deoxyadenosine + 2 L-methionine + 2 oxidized [2Fe-2S]-[ferredoxin] [RHEA:22060]
